# mTOR signaling pathway - Sus scrofa (pig)
KEGG pathway ssc04150
Organism: Sus scrofa (pig) (Eukaryotes > Animals > Mammals > Artiodactyla)
Derived from the reference map by orthology, which does not show that the pathway is active here.
Class: Environmental Information Processing > Signal transduction

The mammalian (mechanistic) target of rapamycin (mTOR) is a highly conserved serine/threonine protein kinase, which exists in two complexes termed mTOR complex 1 (mTORC1) and 2 (mTORC2). mTORC1 contains mTOR, Raptor, PRAS40, Deptor, mLST8, Tel2 and Tti1. mTORC1 is activated by the presence of growth factors, amino acids, energy status, stress and oxygen levels to regulate several biological processes, including lipid metabolism, autophagy, protein synthesis and ribosome biogenesis. On the other hand, mTORC2, which consists of mTOR, mSin1, Rictor, Protor, Deptor, mLST8, Tel2 and Tti1, responds to growth factors and controls cytoskeletal organization, metabolism and survival.

Interactions and regulation (reference wiring, genes placed by orthology):
  L-Leucine inhibits SESN2.
  SESN2 inhibits MIOS group (MIOS, SEH1L, WDR24, WDR59, SEC13).
  MIOS group inhibits DEPDC5/NPRL2/NPRL3.
  DEPDC5/NPRL2/NPRL3 inhibits RRAGA/RRAGB.
  RRAGA/RRAGB binds RRAGD/RRAGC.
  L-Arginine inhibits CASTOR1.
  CASTOR1 inhibits MIOS group.
  CASTOR1 binds CASTOR2.
  AMP activates PRKAA1/PRKAA2.
  PRKAA1/PRKAA2 activates the complex of TSC1/TSC2 + TBC1D7 by phosphorylation.
  PRKAA1/PRKAA2 inhibits MTOR by phosphorylation.
  The complex of TSC1/TSC2 + TBC1D7 inhibits RHEB.
  RHEB activates MTOR.
  MTOR binds MLST8, TELO2, RPTOR and TTI1.
  MTOR activates CLIP1, GRB10, LPIN3/LPIN1/LPIN2 and RPS6KB1/RPS6KB2 by phosphorylation.
  MTOR inhibits ULK1/ULK2 and EIF4EBP1 by phosphorylation.
  TELO2 binds TTI1.
  EIF4EBP1 inhibits EIF4E/EIF4E2/EIF4E1B.
  RPS6KB1/RPS6KB2 activates RPS6 by phosphorylation.
  The complex of STK11 + STRADA/STRADB + CAB39L/CAB39 activates PRKAA1/PRKAA2 by phosphorylation.
  SLC38A9 activates LAMTOR1 group (LAMTOR1, LAMTOR2, LAMTOR3, LAMTOR4, LAMTOR5).
  LAMTOR1 group activates the complex of RRAGA/RRAGB + RRAGD/RRAGC.
  The complex of RRAGA/RRAGB + RRAGD/RRAGC activates MTOR.
  ATP6V1A group (ATP6V1A, ATP6V1B1, ATP6V1B2, ATP6V1C1, ATP6V1C2, ATP6V1D, ATP6V1E1, ATP6V1E2, ATP6V1F, ATP6V1G2, ATP6V1G1, ATP6V1G3, ATP6V1H) activates LAMTOR1 group.
  FNIP1/FNIP2 binds FLCN.
  The complex of FLCN + FNIP1/FNIP2 activates the complex of RRAGA/RRAGB + RRAGD/RRAGC.
  SKP2 inhibits RRAGA/RRAGB by ubiquitination.
  RNF152 inhibits RRAGA/RRAGB by ubiquitination.
  WNT1 group (WNT1, WNT2, WNT2B, WNT3A, WNT3, WNT4, WNT5B, WNT5A, WNT6, WNT7A, WNT7B, WNT8B, WNT8A, WNT9A, WNT9B, WNT10B, WNT10A, WNT11, WNT16) activates the complex of FZD7 group (FZD7, FZD1, FZD2, FZD3, FZD4, FZD5, FZD8, FZD6, FZD10, FZD9) + LRP6/LRP5.
  The complex of FZD7 group + LRP6/LRP5 activates DVL1/DVL3/DVL2.
  DVL1/DVL3/DVL2 inhibits GSK3B.
  GSK3B activates the complex of TSC1/TSC2 + TBC1D7 by phosphorylation.
  TNF activates TNFRSF1A.
  TNFRSF1A activates IKBKB.
  IKBKB inhibits the complex of TSC1/TSC2 + TBC1D7 by phosphorylation.
  FZD7 group binds LRP6/LRP5.
  DDIT4 activates the complex of TSC1/TSC2 + TBC1D7.
  DEPTOR inhibits MTOR.
  PTEN inhibits Phosphatidylinositol-3,4,5-trisphosphate by phosphorylation.
  Phosphatidylinositol-3,4,5-trisphosphate activates PDPK1.
  PDPK1 activates AKT1/AKT2/AKT3 by phosphorylation.
  AKT1/AKT2/AKT3 activates CHUK.
  AKT1/AKT2/AKT3 inhibits AKT1S1 and the complex of TSC1/TSC2 + TBC1D7 by phosphorylation.
  AKT1S1 inhibits RPTOR and MTOR.
  CHUK activates MTOR by phosphorylation.
  MTOR binds RICTOR.
  MTOR activates RHOA, PRKCA/PRKCB/PRKCG and SGK1 by phosphorylation.
  RICTOR binds MAPKAP1 and PRR5/PRR5L.
  IGF1/INS activates IGF1R/INSR.
  IGF1R/INSR activates GRB2 and IRS1.
  GRB2 activates SOS2/SOS1.
  SOS2/SOS1 activates HRAS/KRAS/NRAS.
  HRAS/KRAS/NRAS activates BRAF/RAF1.
  BRAF/RAF1 activates MAP2K1/MAP2K2 by phosphorylation.
  MAP2K1/MAP2K2 activates MAPK1/MAPK3 by phosphorylation.
  MAPK1/MAPK3 activates RPS6KA2 group (RPS6KA2, RPS6KA3, RPS6KA6, RPS6KA1) by phosphorylation.
  MAPK1/MAPK3 inhibits the complex of TSC1/TSC2 + TBC1D7 by phosphorylation.
  RPS6KA2 group inhibits the complex of TSC1/TSC2 + TBC1D7 by phosphorylation.
  IRS1 activates PIK3CD group (PIK3CD, PIK3CA, PIK3CB, PIK3CG, PIK3R3, PIK3R1, PIK3R2, PIK3R5) by phosphorylation.
  PIK3CD group activates Phosphatidylinositol-3,4,5-trisphosphate.
  PIK3CD group activates MTOR by phosphorylation.
  GRB10 inhibits IGF1R/INSR.
  RPS6KB1/RPS6KB2 inhibits IRS1 by phosphorylation.

Genes:
  WNT2 (100516839): protein Wnt-2 [K00182]
  WNT2B (100520560): protein Wnt-2b isoform X1 [K00182]
  WNT3A (100514950): protein Wnt-3a isoform X1 [K00312]
  WNT3 (100519512): proto-oncogene Wnt-3 isoform X1 [K00312]
  WNT4 (100327037): protein Wnt-4 [K00408]
  WNT5B (100516268): LOW QUALITY PROTEIN: protein Wnt-5b [K00444]
  WNT5A (100627056): protein Wnt-5a isoform X1 [K00444]
  WNT6 (100622044): protein Wnt-6 [K00445]
  WNT7A (100153445): protein Wnt-7a [K00572]
  WNT7B (100626947): protein Wnt-7b isoform X1 [K00572]
  WNT8B (100513655): protein Wnt-8b isoform X1 [K00714]
  WNT8A (100739710): protein Wnt-8a [K00714]
  PIK3CD (100518131): phosphatidylinositol 4,5-bisphosphate 3-kinase catalytic subunit delta isoform isoform X1 [K00922; EC 2.7.1.153]
  PIK3CA (100621789): phosphatidylinositol 4,5-bisphosphate 3-kinase catalytic subunit alpha isoform [K00922; EC 2.7.1.153]
  PIK3CB (100622559): phosphatidylinositol 4,5-bisphosphate 3-kinase catalytic subunit beta isoform isoform X1 [K00922; EC 2.7.1.153]
  PIK3CG (396979): phosphatidylinositol 4,5-bisphosphate 3-kinase catalytic subunit gamma isoform [K00922; EC 2.7.1.153]
  WNT9A (100512949): protein Wnt-9a [K01064]
  WNT9B (100738655): protein Wnt-9b [K01064]
  PTEN (100156264): phosphatidylinositol 3,4,5-trisphosphate 3-phosphatase and dual-specificity protein phosphatase PTEN [K01110; EC 3.1.3.16, 3.1.3.48, 3.1.3.67]
  WNT10B (100126276): protein Wnt-10b precursor [K01357]
  WNT10A (100623646): LOW QUALITY PROTEIN: protein Wnt-10a [K01357]
  WNT11 (100521912): protein Wnt-11 [K01384]
  WNT16 (100511484): protein Wnt-16 [K01558]
  ATP6V1H (397472): V-type proton ATPase subunit H [K02144]
  ATP6V1A (445531): V-type proton ATPase catalytic subunit A [K02145; EC 7.1.2.2]
  ATP6V1B1 (100523368): LOW QUALITY PROTEIN: V-type proton ATPase subunit B, kidney isoform [K02147]
  ATP6V1B2 (106504095): V-type proton ATPase subunit B, brain isoform [K02147]
  ATP6V1C1 (100154942): V-type proton ATPase subunit C 1 [K02148]
  ATP6V1C2 (100512277): V-type proton ATPase subunit C 2 isoform X2 [K02148]
  ATP6V1D (100156681): V-type proton ATPase subunit D [K02149]
  ATP6V1E1 (100156112): V-type proton ATPase subunit E 1 [K02150]
  ATP6V1E2 (100736975): V-type proton ATPase subunit E 2 isoform X1 [K02150]
  ATP6V1F (100518811): V-type proton ATPase subunit F [K02151]
  ATP6V1G2 (100152358): V-type proton ATPase subunit G 2 [K02152]
  ATP6V1G1 (100154379): V-type proton ATPase subunit G 1 [K02152]
  ATP6V1G3 (100522819): V-type proton ATPase subunit G 3 [K02152]
  FZD2 (100337669): frizzled-2 precursor [K02235]
  FZD3 (100153078): frizzled-3 isoform X1 [K02329]
  DVL1 (100525170): segment polarity protein dishevelled homolog DVL-1 isoform X2 [K02353]
  DVL3 (100621038): segment polarity protein dishevelled homolog DVL-3 isoform X1 [K02353]
  DVL2 (100625452): LOW QUALITY PROTEIN: segment polarity protein dishevelled homolog DVL-2 [K02353]
  FZD4 (100520319): LOW QUALITY PROTEIN: frizzled-4 [K02354]
  FZD5 (100519058): frizzled-5 [K02375]
  FZD8 (110255708): LOW QUALITY PROTEIN: frizzled-8 [K02375]
  FZD6 (100157360): frizzled-6 precursor [K02376]
  FZD7 (100513691): frizzled-7 [K02432]
  FZD1 (110262227): frizzled-1 [K02432]
  PIK3R3 (100511937): phosphatidylinositol 3-kinase regulatory subunit gamma isoform X1 [K02649]
  PIK3R1 (100623707): phosphatidylinositol 3-kinase regulatory subunit alpha isoform X2 [K02649]
  PIK3R2 (100739510): phosphatidylinositol 3-kinase regulatory subunit beta [K02649]
  PIK3R5 (396851): phosphoinositide 3-kinase regulatory subunit 5 [K02649]
  PRKCA (397184): LOW QUALITY PROTEIN: protein kinase C alpha type [K02677; EC 2.7.11.13]
  HRAS (110259208): GTPase HRas isoform X1 [K02833]
  FZD10 (100511782): frizzled-10 [K02842]
  FZD9 (100625784): frizzled-9 [K02842]
  RPS6 (100038023): small subunit ribosomal protein S6e [K02991]
  LRP6 (100515777): LOW QUALITY PROTEIN: low-density lipoprotein receptor-related protein 6 [K03068]
  LRP5 (100524299): low-density lipoprotein receptor-related protein 5 isoform X1 [K03068]
  GSK3B (100126852): glycogen synthase kinase-3 beta [K03083; EC 2.7.11.26]
  SOS2 (100156602): son of sevenless homolog 2 [K03099]
  SOS1 (100520187): son of sevenless homolog 1 isoform X1 [K03099]
  TNF (397086): tumor necrosis factor [K03156]
  TNFRSF1A (397020): tumor necrosis factor receptor superfamily member 1A precursor [K03158]
  WNT1 (100525462): proto-oncogene Wnt-1 [K03209]
  EIF4E (100038030): eukaryotic translation initiation factor 4E isoform X2 [K03259]
  EIF4E2 (100101924): eukaryotic translation initiation factor 4E type 2 [K03259]
  EIF4E1B (100523233): eukaryotic translation initiation factor 4E type 1B isoform X2 [K03259]
  SKP2 (100329128): S-phase kinase-associated protein 2 [K03875]
  GRB2 (100192436): growth factor receptor-bound protein 2 [K04364]
  BRAF (100514612): serine/threonine-protein kinase B-raf isoform X6 [K04365; EC 2.7.11.1]
  RAF1 (100737448): RAF proto-oncogene serine/threonine-protein kinase isoform X1 [K04366; EC 2.7.11.1]
  MAP2K1 (100233191): dual specificity mitogen-activated protein kinase kinase 1 [K04368; EC 2.7.12.2]
  MAP2K2 (100525505): dual specificity mitogen-activated protein kinase kinase 2 [K04369; EC 2.7.12.2]
  LAMTOR3 (100526122): ragulator complex protein LAMTOR3 isoform X2 [K04370]
  MAPK1 (100153927): mitogen-activated protein kinase 1 [K04371; EC 2.7.11.24]
  MAPK3 (445013): mitogen-activated protein kinase 3 [K04371; EC 2.7.11.24]
  RPS6KA2 (100515286): LOW QUALITY PROTEIN: ribosomal protein S6 kinase alpha-2 [K04373; EC 2.7.11.1]
  RPS6KA3 (100522174): ribosomal protein S6 kinase alpha-3 isoform X4 [K04373; EC 2.7.11.1]
  RPS6KA6 (100522294): ribosomal protein S6 kinase alpha-6 isoform X2 [K04373; EC 2.7.11.1]
  RPS6KA1 (100523972): ribosomal protein S6 kinase alpha-1 [K04373; EC 2.7.11.1]
  AKT1 (100126861): RAC-alpha serine/threonine-protein kinase [K04456; EC 2.7.11.1]
  AKT2 (100127478): RAC-beta serine/threonine-protein kinase [K04456; EC 2.7.11.1]
  AKT3 (100513811): RAC-gamma serine/threonine-protein kinase [K04456; EC 2.7.11.1]
  CHUK (100135662): inhibitor of nuclear factor kappa-B kinase subunit alpha [K04467; EC 2.7.11.10]
  RHOA (396849): transforming protein RhoA [K04513]
  INS (397415): insulin precursor [K04526]
  INSR (396755): insulin receptor isoform X1 [K04527; EC 2.7.10.1]
  RPS6KB1 (100127158): ribosomal protein S6 kinase beta-1 isoform X1 [K04688; EC 2.7.11.1]
  RPS6KB2 (100512153): ribosomal protein S6 kinase beta-2 isoform X1 [K04688; EC 2.7.11.1]
  IGF1R (397350): insulin-like growth factor 1 receptor precursor [K05087; EC 2.7.10.1]
  IGF1 (397491): insulin-like growth factor I precursor [K05459]
  PDPK1 (100192445): 3-phosphoinositide-dependent protein kinase 1 [K06276; EC 2.7.11.1]
  SLC3A2 (100144589): LOW QUALITY PROTEIN: 4F2 cell-surface antigen heavy chain [K06519]
  PRKAA1 (100145903): 5'-AMP-activated protein kinase catalytic subunit alpha-1 [K07198; EC 2.7.11.31]
  PRKAA2 (397504): 5'-AMP-activated protein kinase catalytic subunit alpha-2 [K07198; EC 2.7.11.31]
  MTOR (100127359): serine/threonine-protein kinase mTOR [K07203; EC 2.7.11.1]
  RPTOR (100512677): regulatory-associated protein of mTOR isoform X7 [K07204]
  EIF4EBP1 (100627508): eukaryotic translation initiation factor 4E-binding protein 1 [K07205]
  TSC1 (100154726): LOW QUALITY PROTEIN: hamartin [K07206]
  TSC2 (100505408): tuberin isoform X2 [K07207]
  RHEB (100516050): GTP-binding protein Rheb [K07208]
  IKBKB (100101471): inhibitor of nuclear factor kappa-B kinase subunit beta [K07209; EC 2.7.11.10]
  STK11 (100512213): serine/threonine-protein kinase STK11 isoform X1 [K07298; EC 2.7.11.1]
  KRAS (100518251): GTPase KRas isoform X2 [K07827]
  NRAS (100739349): GTPase NRas precursor [K07828]
  MLST8 (100738908): target of rapamycin complex subunit LST8 isoform X1 [K08266]
  RICTOR (100519575): rapamycin-insensitive companion of mTOR isoform X2 [K08267]
  ULK2 (100525780): serine/threonine-protein kinase ULK2 isoform X1 [K08269; EC 2.7.11.1]
  DDIT4 (100153821): DNA damage-inducible transcript 4 protein [K08270]
  STRADA (100513305): STE20-related kinase adapter protein alpha isoform X1 [K08271]
  CAB39L (100519104): calcium binding protein 39 [K08272]
  CAB39 (100620726): calcium binding protein 39 [K08272]
  FLCN (110256140): folliculin [K09594]
  CLIP1 (100153677): CAP-Gly domain-containing linker protein 1 isoform X1 [K10421]
  TELO2 (100514221): telomere length regulation protein TEL2 homolog isoform X1 [K11137]
  SGK1 (100625739): serine/threonine-protein kinase Sgk1 [K13302; EC 2.7.11.1]
  SEC13 (100739864): protein SEC13 homolog [K14004]
  SEH1L (110261549): LOW QUALITY PROTEIN: nucleoporin SEH1 [K14299]
  SLC38A9 (100521873): sodium-coupled neutral amino acid transporter 9 isoform X1 [K14995]
  RNF152 (100155834): E3 ubiquitin-protein ligase RNF152 [K15705; EC 2.3.2.27]
  LPIN3 (100170771): phosphatidate phosphatase LPIN3 [K15728; EC 3.1.3.4]
  LPIN1 (100170845): phosphatidate phosphatase LPIN1 [K15728; EC 3.1.3.4]
  LPIN2 (100187579): phosphatidate phosphatase LPIN2 [K15728; EC 3.1.3.4]
  IRS1 (100512686): insulin receptor substrate 1 [K16172]
  AKT1S1 (100519715): proline-rich AKT1 substrate 1 isoform X2 [K16184]
  RRAGA (100153321): ras-related GTP-binding protein A [K16185]
  RRAGB (100522720): ras-related GTP-binding protein B isoform X4 [K16185]
  RRAGD (100156654): ras-related GTP-binding protein D [K16186]
  RRAGC (100513798): ras-related GTP-binding protein C [K16186]
  LAMTOR5 (448965): ragulator complex protein LAMTOR5 [K16344]
  STRADB (100511661): STE20-related kinase adapter protein beta isoform X1 [K17532]
  PRKCB (100522792): protein kinase C beta type isoform X1 [K19662; EC 2.7.11.13]
  PRKCG (100518074): protein kinase C gamma type isoform X3 [K19663; EC 2.7.11.13]
  GRB10 (100188977): growth factor receptor-bound protein 10 [K20064]
  SESN2 (100620966): sestrin 2 [K20394]
  TBC1D7 (100155821): TBC1 domain family member 7 isoform X1 [K20396]
  LAMTOR1 (100520503): ragulator complex protein LAMTOR1 [K20397]
  LAMTOR2 (100156749): ragulator complex protein LAMTOR2 [K20398]
  LAMTOR4 (100526100): ragulator complex protein LAMTOR4 [K20399]
  FNIP1 (100521611): folliculin-interacting protein 1 [K20400]
  FNIP2 (106504653): folliculin-interacting protein 2 [K20401]
  DEPTOR (100157658): DEP domain-containing mTOR-interacting protein isoform X1 [K20402]
  TTI1 (100154931): LOW QUALITY PROTEIN: TELO2-interacting protein 1 homolog [K20403]
  DEPDC5 (100156710): DEP domain-containing protein 5 isoform X2 [K20404]
  NPRL2 (100517004): nitrogen permease regulator 2-like protein isoform X1 [K20405]
  NPRL3 (100521441): nitrogen permease regulator 3-like protein isoform X3 [K20406]
  MIOS (100337662): WD repeat-containing protein mio [K20407]
  WDR24 (100510897): WD repeat-containing protein 24 isoform X1 [K20408]
  WDR59 (100521092): LOW QUALITY PROTEIN: WD repeat-containing protein 59 [K20409]
  MAPKAP1 (100622774): target of rapamycin complex 2 subunit MAPKAP1 isoform X1 [K20410]
  PRR5 (100152201): proline-rich protein 5 [K20411]
  PRR5L (100523837): proline-rich protein 5-like isoform X4 [K20411]
  ULK1 (100151990): serine/threonine-protein kinase ULK1 isoform X1 [K21357; EC 2.7.11.1]
  CASTOR1 (100157272): cytosolic arginine sensor for mTORC1 subunit 1 [K23080]
  CASTOR2 (100620792): cytosolic arginine sensor for mTORC1 subunit 2 [K23081]
